AGORA2 Gordonia rubripertincta NBRC 101908: Reactions with no subsystem
Organism: Gordonia rubripertincta NBRC 101908
1 reaction.

- 0.0030965 10-Formyltetrahydrofolate + 0.0030965 2-Demethylmenaquinone 8 + 0.0030965 5-Methyltetrahydrofolate + 0.0030965 acyl carrier protein + 0.025011 Peptidoglycan polymer (n subunits) + 0.0030965 Adenosylcobalamin + 0.42793 L-alanine + 0.0030965 S-Adenosyl-L-methionine + 0.2467 L-arginine + 0.20083 L-asparagine + 0.20083 L-aspartate + 40.1102 ATP + 0.0030965 calcium(2+) + 0.0030965 Chloride + 0.010648 cardiolipin (tetraoctadecanoyl, n-C18:0) + 0.010648 cardiolipin (14-methyl-hexadecanoyl, anteiso-C17) + 0.010648 cardiolipin (15-methyl-hexadecanoyl, iso-C17) + 0.0030965 CoA + 0.0030965 Co2+ + 0.084104 CTP + 0.0030965 Cu2+ + 0.076146 L-cysteine + 0.010449 dATP + 0.021587 dCTP + 0.021587 dGTP + DNA replication + 0.010449 dTTP + 0.0030965 FAD + 0.0030965 Fe2+ + 0.0030965 Fe3+ + 0.21909 L-glutamine + 0.21909 L-glutamate + 0.50987 Glycine + 0.001806 glycerol teichoic acid (n=45), linked, unsubstituted + 0.001806 glycerol teichoic acid (n=45), linked, D-ala substituted + 0.001806 glycerol teichoic acid (n=45), linked, glucose substituted + 0.0030965 Reduced glutathione + 0.13541 GTP + 35.5403 H2O + 0.079264 L-histidine + 0.2418 L-isoleucine + 0.0030965 potassium + 0.37539 L-leucine + 0.28544 L-lysine + 0.1278 L-methionine + 0.0030965 magnesium + 0.0030965 Mn2+ + 0.0030965 Menaquinone 8 + 0.0030965 NAD+ + 0.0030965 NADP+ + 0.010648 phosphatidylethanolamine (dioctadecanoyl, n-C18:0) + 0.010648 Phosphatidylethanolamine (14-methyl-hexadecanoyl, anteiso-C17) + 0.010648 Phosphatidylethanolamine (15-methyl-hexadecanoyl, iso-C17) + 0.010648 Phosphatidylglycerol (dioctadecanoyl, n-C18:0) + 0.010648 Phosphatidylglycerol (14-methyl-hexadecanoyl, anteiso-C17) + 0.010648 Phosphatidylglycerol (15-methyl-hexadecanoyl, iso-C17) + 0.15452 L-phenylalanine + 0.0030965 Protoheme + 0.18435 L-proline + Protein biosynthesis + 0.0030965 Putrescine + 0.0030965 Pyridoxal 5-phosphate + 0.0030965 Ubiquinone-8 + 0.0030965 Riboflavin + RNA transcription + 0.17946 L-serine + 0.0030965 Siroheme + 0.0030965 sulfate + 0.0030965 Spermidine + 0.001885 minor teichoic acid (acetylgalactosamine glucose phosphate, n=30) + 0.0030965 5,6,7,8-Tetrahydrofolate + 0.0030965 Thiamine diphosphate + 0.21107 L-threonine + 0.047202 L-tryptophan + 0.12068 L-tyrosine + 0.025011 Undecaprenyl diphosphate + 0.001806 UDP-D-glucuronate + 0.090832 UTP + 0.35223 L-valine + 0.0030965 Zinc → 0.025011 Peptidoglycan polymer (n-1 subunits) + 40 ADP + 0.0030965 apoprotein + Produced biomass + 0.0030965 Cobinamide + 0.0030965 5,6-Dimethylbenzimidazole + 40 H+ + 39.9969 phosphate + 0.48459 Diphosphate in the cytoplasm. biomass487, no gene assigned.